L-valine degradation in Tichodroma muraria

Class: Amino-acid degradation. Proteins placed by automatic annotation (unreviewed entries).

Member: 3-hydroxyisobutyryl-CoA hydrolase (EC 3.1.2.4). Genes: Hibch (TICMUR_R02254, A0A850ZMY4)
  3-hydroxy-2-methylpropanoyl-CoA + H2O = 3-hydroxy-2-methylpropanoate + CoA + H(+) [RHEA:20888]
